Pentose and glucuronate interconversion in [Clostridium] saccharolyticum WM1

Class: Carbohydrate metabolism. Proteins placed by automatic annotation (unreviewed entries).

Member: glucuronate isomerase (EC 5.3.1.12). Genes: uxaC (Closa_1651, D9RAG9)
  D-glucuronate = D-fructuronate [RHEA:13049]
  aldehydo-D-galacturonate = keto-D-tagaturonate [RHEA:27702]
Member: mannonate dehydratase (EC 4.2.1.8). Genes: uxuA (Closa_3071, D9R7V0), uxuA (Closa_1621, D9RAE0)
  D-mannonate = 2-dehydro-3-deoxy-D-gluconate + H2O [RHEA:20097]
